A KEGG organism pathway
Organism: Bengtsoniella intestinalis (Prokaryotes > Bacteria > Clostridia > Bengtsoniella)
Derived from the reference map by orthology, which does not show that the pathway is active here.
Only part of this genome's gene assignments is listed here.

[Reaction sequence 1 (genes listed for only part of it)]
(1) alpha-D-Glucose => alpha-D-Glucose 6-phosphate. Reaction R01786 or R02189 or R09085.
(2) alpha-D-Glucose 6-phosphate <=> D-Fructose 6-phosphate (R13199, EC 5.3.1.9). Catalysed by glucose-6-phosphate isomerase: RFF05_13675.
(3) D-Fructose 6-phosphate => D-Fructose 1,6-bisphosphate. ATP + D-Fructose 6-phosphate <=> ADP + D-Fructose 1,6-bisphosphate (R00756, EC 2.7.1.11). Catalysed by ATP-dependent phosphofructokinase / diphosphate-dependent phosphofructokinase: RFF05_01645.
(4) D-Fructose 1,6-bisphosphate <=> Glycerone phosphate + D-Glyceraldehyde 3-phosphate. Reaction R01068.
(5) Glycerone phosphate <=> D-Glyceraldehyde 3-phosphate. Reaction R01015.
(6) D-Glyceraldehyde 3-phosphate <=> 3-Phospho-D-glyceroyl phosphate. Reaction R01061 or R01063.
(7) 3-Phospho-D-glyceroyl phosphate <=> 3-Phospho-D-glycerate. ATP + 3-Phospho-D-glycerate <=> ADP + 3-Phospho-D-glyceroyl phosphate (R01512, EC 2.7.2.3). Catalysed by phosphoglycerate kinase: RFF05_10690.
(8) 3-Phospho-D-glycerate <=> 2-Phospho-D-glycerate. 2-Phospho-D-glycerate <=> 3-Phospho-D-glycerate (R01518, EC 5.4.2.12). Catalysed by 2,3-bisphosphoglycerate-independent phosphoglycerate mutase: gpmI (RFF05_10700).
(9) 2-Phospho-D-glycerate <=> Phosphoenolpyruvate. 2-Phospho-D-glycerate <=> Phosphoenolpyruvate + H2O (R00658, EC 4.2.1.11). Catalysed by enolase 1/2/3: eno (RFF05_16890).
(10) Phosphoenolpyruvate => Pyruvate. ATP + Pyruvate <=> ADP + Phosphoenolpyruvate (R00200, EC 2.7.1.40). Catalysed by pyruvate kinase: pyk (RFF05_15100).

[Further reactions]
- Pyruvate <=> Acetyl-CoA. 2 Reduced ferredoxin + Acetyl-CoA + CO2 + 2 H+ <=> 2 Oxidized ferredoxin + Pyruvate + CoA (R01196, EC 1.2.7.11). Catalysed by 2-oxoglutarate/2-oxoacid ferredoxin oxidoreductase subunit beta: RFF05_13580.
- alpha-D-Glucose <=> beta-D-Glucose (R01602, EC 5.1.3.3). Catalysed by aldose 1-epimerase: RFF05_17675.
- alpha-D-Glucose 6-phosphate <=> beta-D-Glucose 6-phosphate (R02739, EC 5.3.1.9). Catalysed by glucose-6-phosphate isomerase: RFF05_13675.
- alpha-D-Glucose 6-phosphate <=> beta-D-Fructose 6-phosphate (R02740, EC 5.3.1.9). Catalysed by glucose-6-phosphate isomerase: RFF05_13675.
- D-Fructose 6-phosphate <=> D-Fructose 1,6-bisphosphate. Diphosphate + D-Fructose 6-phosphate <=> Orthophosphate + D-Fructose 1,6-bisphosphate (R00764, EC 2.7.1.90). Catalysed by ATP-dependent phosphofructokinase / diphosphate-dependent phosphofructokinase: RFF05_01645.
- Pyruvate <=> Phosphoenolpyruvate. ATP + Pyruvate + Orthophosphate <=> AMP + Phosphoenolpyruvate + Diphosphate (R00206, EC 2.7.9.1). Catalysed by pyruvate, orthophosphate dikinase: ppdK (RFF05_11365).

Name of this pathway: Glycolysis / Gluconeogenesis - Bengtsoniella intestinalis
KEGG pathway bie00010
Class: Metabolism > Carbohydrate metabolism
